Valine Biosynthesis (SMP0394028, PW404106)

Organism: Bacteroides sp. 2_1_22
Category: Metabolite Pathway / Metabolic
Propagated by homology from SMP0000832

Reactions among these elements
1. 2 Pyruvic acid => (S)-2-Acetolactate + Carbon dioxide; catalysed by acetolactate synthase

Compounds and other labels in the diagram
(R)-2,3-Dihydroxy-isovalerate; (S)-2-Acetolactate; Carbon dioxide; Hydrogen Ion; Isovaleric acid; L-Glutamic acid; L-Valine; NADP; NADPH; Oxoglutaric acid; Protein; Pyruvic acid; Water

Summary
The pathway of valine biosynthesis starts with pyruvic acid interacting with a hydrogen ion through a acetolactate synthase / acetohydroxybutanoate synthase or a acetohydroxybutanoate synthase / acetolactate synthase resulting in the release of carbon dioxide and (S)-2-acetolactate. The latter compound then interacts with a hydrogen ion through an NADPH driven acetohydroxy acid isomeroreductase resulting in the release of a NADP and an (R) 2,3-dihydroxy-3-methylvalerate. The latter compound is then dehydrated by a dihydroxy acid dehydratase resulting in the release of water and isovaleric acid. Isovaleric acid interacts with an L-glutamic acid through a Valine Transaminase resulting in a oxoglutaric acid and an L-valine. L-valine is then transported into the periplasmic space through a L-valine efflux transporter.